Organism: Bradyrhizobium centrolobii. Proteins placed by automatic annotation (unreviewed entries).

Sub-pathway: (R)-pantoate from 3-methyl-2-oxobutanoate
Step 1 of 2: 3-methyl-2-oxobutanoate hydroxymethyltransferase (EC 2.1.2.11). Genes: panB (AYJ54_13645, A0A176YNI1), panB (AYJ54_11665, A0A176YRT0)
  (6R)-5,10-methylene-5,6,7,8-tetrahydrofolate + 3-methyl-2-oxobutanoate + H2O = 2-dehydropantoate + (6S)-5,6,7,8-tetrahydrofolate [RHEA:11824]
Step 2 of 2: 2-dehydropantoate 2-reductase (EC 1.1.1.169). Genes: AYJ54_36175 (A0A176Y5S3), AYJ54_31235 (A0A176Y8N2), AYJ54_09485 (A0A176YUQ1), AYJ54_05565 (A0A176YZV1)
  (R)-pantoate + NADP(+) = 2-dehydropantoate + NADPH + H(+) [RHEA:16233]

Sub-pathway: beta-alanine from L-aspartate
Step 1 of 1: aspartate 1-decarboxylase (EC 4.1.1.11). Genes: panD (AYJ54_13935, A0A176YNI8)
  L-aspartate + H(+) = beta-alanine + CO2 [RHEA:19497]

Sub-pathway: (R)-pantothenate from (R)-pantoate and beta-alanine
Step 1 of 1: pantoate--beta-alanine ligase (AMP-forming) (EC 6.3.2.1). Genes: panC (AYJ54_13640, A0A176YNB6), AYJ54_05205 (A0A176Z9I4), panC (AYJ54_05005, A0A176ZA46)
  (R)-pantoate + beta-alanine + ATP = (R)-pantothenate + AMP + diphosphate + H(+) [RHEA:10912]

Pathway: (R)-pantothenate biosynthesis (cofactor biosynthesis) in Bradyrhizobium centrolobii.
